L-alanine degradation via transaminase pathway in Cynara cardunculus var. scolymus

Class: Amino-acid degradation. Proteins placed by automatic annotation (unreviewed entries).

Member: pectinesterase (EC 3.1.1.11). Genes: Ccrd_005069 (A0A103XLE1)
  [(1->4)-alpha-D-galacturonosyl methyl ester](n) + n H2O = [(1->4)-alpha-D-galacturonosyl](n) + n methanol + n H(+) [RHEA:22380]
Other members. Genes: Ccrd_015961 (A0A103YAZ7), Ccrd_015827 (A0A103YB31)
